# Folate biosynthesis - Lutra lutra (Eurasian river otter)
KEGG pathway llv00790
Organism: Lutra lutra (Eurasian river otter) (Eukaryotes > Animals > Mammals > Carnivora)
The steps and any description are KEGG's general ones. This genome's genes are matched to them by orthology.
Class: Metabolism > Metabolism of cofactors and vitamins

Tetrahydrobiopterin biosynthesis, GTP => BH4 (module M00842, complete in this genome)
1. GTP => Formamidopyrimidine nucleoside triphosphate. GTP + H2O <=> Formamidopyrimidine nucleoside triphosphate (R00428, EC 3.5.4.16). Catalysed by GTP cyclohydrolase IA: GCH1 (125103822).
2. Formamidopyrimidine nucleoside triphosphate => 2,5-Diaminopyrimidine nucleoside triphosphate. Formamidopyrimidine nucleoside triphosphate + H2O <=> 2,5-Diaminopyrimidine nucleoside triphosphate + Formate (R05046, EC 3.5.4.16). Catalysed by GTP cyclohydrolase IA: GCH1.
3. 2,5-Diaminopyrimidine nucleoside triphosphate <=> 2,5-Diamino-6-(5'-triphosphoryl-3',4'-trihydroxy-2'-oxopentyl)-amino-4-oxopyrimidine (R05048, EC 3.5.4.16). Catalysed by GTP cyclohydrolase IA: GCH1.
4. 2,5-Diamino-6-(5'-triphosphoryl-3',4'-trihydroxy-2'-oxopentyl)-amino-4-oxopyrimidine => 7,8-Dihydroneopterin 3'-triphosphate. 7,8-Dihydroneopterin 3'-triphosphate + H2O <=> 2,5-Diamino-6-(5'-triphosphoryl-3',4'-trihydroxy-2'-oxopentyl)-amino-4-oxopyrimidine (R04639, EC 3.5.4.16). Catalysed by GTP cyclohydrolase IA: GCH1.
5. 7,8-Dihydroneopterin 3'-triphosphate => 6-Pyruvoyltetrahydropterin. 7,8-Dihydroneopterin 3'-triphosphate <=> 6-Pyruvoyltetrahydropterin + Triphosphate (R04286, EC 4.2.3.12). Catalysed by 6-pyruvoyltetrahydropterin/6-carboxytetrahydropterin synthase: PTS (125079589), 125091333.
6. 6-Pyruvoyltetrahydropterin => Tetrahydrobiopterin. Tetrahydrobiopterin + 2 NADP+ <=> 6-Pyruvoyltetrahydropterin + 2 NADPH + 2 H+ (R08208, EC 1.1.1.153). Catalysed by sepiapterin reductase: SPR (125109651).

Molybdenum cofactor biosynthesis, GTP => molybdenum cofactor (module M00880, complete in this genome)
1. GTP => (8S)-3',8-Cyclo-7,8-dihydroguanosine 5'-triphosphate. GTP + S-Adenosyl-L-methionine + Reduced acceptor <=> (8S)-3',8-Cyclo-7,8-dihydroguanosine 5'-triphosphate + 5'-Deoxyadenosine + L-Methionine + Acceptor (R09394, EC 4.1.99.22). Catalysed by GTP 3',8-cyclase / cyclic pyranopterin monophosphate synthase: MOCS1 (125102128).
2. (8S)-3',8-Cyclo-7,8-dihydroguanosine 5'-triphosphate => Precursor Z. (8S)-3',8-Cyclo-7,8-dihydroguanosine 5'-triphosphate + H2O <=> Precursor Z + Diphosphate (R11372, EC 4.6.1.17). Catalysed by GTP 3',8-cyclase / cyclic pyranopterin monophosphate synthase: MOCS1.
3. Precursor Z => Molybdopterin. Precursor Z + 2 Thiocarboxy-[sulfur-carrier protein] <=> Molybdopterin + 2 Sulfur-carrier protein (R09395, EC 2.8.1.12). Catalysed by molybdopterin synthase catalytic subunit: MOCS2 (125100106).
4. Molybdopterin => Adenylated molybdopterin. ATP + Molybdopterin <=> Diphosphate + Adenylated molybdopterin (R09726, EC 2.7.7.75). Catalysed by gephyrin: GPHN (125105662).
5. Adenylated molybdopterin => Molybdoenzyme molybdenum cofactor. Adenylated molybdopterin + Molybdate <=> Molybdoenzyme molybdenum cofactor + AMP + H2O (R09735, EC 2.10.1.1). Catalysed by gephyrin: GPHN.

Tetrahydrofolate biosynthesis, GTP => THF (module M00126, partly present)
1. GTP => Formamidopyrimidine nucleoside triphosphate. Reaction R00428 (GCH1), as in step 1 of module M00842.
2. Formamidopyrimidine nucleoside triphosphate => 2,5-Diaminopyrimidine nucleoside triphosphate. Reaction R05046 (GCH1), as in step 2 of module M00842.
3. 2,5-Diaminopyrimidine nucleoside triphosphate => 2,5-Diamino-6-(5'-triphosphoryl-3',4'-trihydroxy-2'-oxopentyl)-amino-4-oxopyrimidine. Reaction R05048 (GCH1), as in step 3 of module M00842.
4. 2,5-Diamino-6-(5'-triphosphoryl-3',4'-trihydroxy-2'-oxopentyl)-amino-4-oxopyrimidine => 7,8-Dihydroneopterin 3'-triphosphate. Reaction R04639 (GCH1), as in step 4 of module M00842.
5. 7,8-Dihydroneopterin 3'-triphosphate => Dihydroneopterin phosphate. Reaction R04638. No gene is listed for this step.
6. Dihydroneopterin phosphate => 7,8-Dihydroneopterin. Reaction R04621. No gene is listed for this step.
  Alternative to steps 5-6: 7,8-Dihydroneopterin 3'-triphosphate => 7,8-Dihydroneopterin. 7,8-Dihydroneopterin 3'-triphosphate + 3 H2O <=> 7,8-Dihydroneopterin + 3 Orthophosphate (R04620, EC 3.1.3.1). Catalysed by alkaline phosphatase: ALPI (125095209), ALPL (125098637).
7. 7,8-Dihydroneopterin => 6-(Hydroxymethyl)-7,8-dihydropterin. Reaction R03504. No gene is listed for this step.
8. 6-(Hydroxymethyl)-7,8-dihydropterin => 6-Hydroxymethyl-7,8-dihydropterin diphosphate. Reaction R03503. No gene is listed for this step.
9. From the product of step 7: 6-(Hydroxymethyl)-7,8-dihydropterin => Dihydropteroate. Reaction R03066. No gene is listed for this step.
10. From the product of step 8: 6-Hydroxymethyl-7,8-dihydropterin diphosphate => Dihydropteroate. Reaction R03067. No gene is listed for this step.
11. Dihydropteroate => Dihydrofolate. ATP + Dihydropteroate + L-Glutamate <=> ADP + Orthophosphate + Dihydrofolate (R02237, EC 6.3.2.17). Catalysed by folylpolyglutamate synthase: FPGS (125083271).
12. Dihydrofolate <=> Tetrahydrofolate. Tetrahydrofolate + NAD+ <=> Dihydrofolate + NADH + H+ (R00936, EC 1.5.1.3). Catalysed by dihydrofolate reductase: DHFR (125099844). Alternatively: Tetrahydrofolate + NADP+ <=> Dihydrofolate + NADPH + H+ (R00939, EC 1.5.1.3). Catalysed by dihydrofolate reductase: DHFR.

Further reactions
  7,8-Dihydroneopterin 3'-triphosphate => 6-Carboxy-5,6,7,8-tetrahydropterin. 7,8-Dihydroneopterin 3'-triphosphate + H2O <=> 6-Carboxy-5,6,7,8-tetrahydropterin + Acetaldehyde + Triphosphate (R09959, EC 4.1.2.50). Catalysed by 6-pyruvoyltetrahydropterin/6-carboxytetrahydropterin synthase: PTS, 125091333.
  Dihydrofolate <=> Folate. Dihydrofolate + NAD+ <=> Folate + NADH + H+ (R02235, EC 1.5.1.3). Catalysed by dihydrofolate reductase: DHFR.
  Folate => Tetrahydrofolate. Tetrahydrofolate + 2 NAD+ <=> Folate + 2 NADH + 2 H+ (R00937, EC 1.5.1.3). Catalysed by dihydrofolate reductase: DHFR.
  Tetrahydrofolate <=> THF-L-glutamate. ATP + Tetrahydrofolate + L-Glutamate <=> ADP + Orthophosphate + THF-L-glutamate (R00942, EC 6.3.2.17). Catalysed by folylpolyglutamate synthase: FPGS.
  Folate => Tetrahydrofolate. Tetrahydrofolate + 2 NADP+ <=> Folate + 2 NADPH + 2 H+ (R00940, EC 1.5.1.3). Catalysed by dihydrofolate reductase: DHFR.
  Dihydrofolate <=> Folate. Dihydrofolate + NADP+ <=> Folate + NADPH + H+ (R02236, EC 1.5.1.3). Catalysed by dihydrofolate reductase: DHFR.
  6-Pyruvoyltetrahydropterin => 6-Lactoyl-5,6,7,8-tetrahydropterin. 6-Lactoyl-5,6,7,8-tetrahydropterin + NADP+ <=> 6-Pyruvoyltetrahydropterin + NADPH + H+ (R04285, EC 1.1.1.184, 1.1.1.21). Catalysed by aldehyde reductase: AKR1B1 (125081027); carbonyl reductase 1: 125082494, 125094720, 125094726.
  6-Lactoyl-5,6,7,8-tetrahydropterin => Tetrahydrobiopterin. Tetrahydrobiopterin + NADP+ <=> 6-Lactoyl-5,6,7,8-tetrahydropterin + NADPH + H+ (R01813, EC 1.1.1.153). Catalysed by sepiapterin reductase: SPR.
  Tetrahydrobiopterin => 4a-Hydroxytetrahydrobiopterin. L-Phenylalanine + Tetrahydrobiopterin + Oxygen <=> L-Tyrosine + 4a-Hydroxytetrahydrobiopterin (R07211, EC 1.14.16.1). Catalysed by phenylalanine-4-hydroxylase: PAH (125107396).
  4a-Hydroxytetrahydrobiopterin => Dihydrobiopterin. 4a-Hydroxytetrahydrobiopterin <=> Dihydrobiopterin + H2O (R04734, EC 4.2.1.96). Catalysed by 4a-hydroxytetrahydrobiopterin dehydratase: PCBD1 (125085156), 125103221, 125108692.
  Dihydrobiopterin <=> Tetrahydrobiopterin. Dihydrobiopterin + NADH + H+ <=> Tetrahydrobiopterin + NAD+ (R01793, EC 1.5.1.34). Catalysed by dihydropteridine reductase: QDPR (125093568).
  Tetrahydrobiopterin => 4a-Hydroxytetrahydrobiopterin. L-Tyrosine + Tetrahydrobiopterin + Oxygen <=> 3,4-Dihydroxy-L-phenylalanine + 4a-Hydroxytetrahydrobiopterin (R07212, EC 1.14.16.2). Catalysed by tyrosine 3-monooxygenase: TH (125078776).
  Tetrahydrobiopterin => 4a-Hydroxytetrahydrobiopterin. L-Tryptophan + Tetrahydrobiopterin + Oxygen <=> 5-Hydroxy-L-tryptophan + 4a-Hydroxytetrahydrobiopterin (R07213, EC 1.14.16.4). Catalysed by tryptophan 5-monooxygenase: TPH1 (125078834), TPH2 (125106719).
  Dihydrobiopterin <=> Tetrahydrobiopterin. Dihydrobiopterin + NADPH + H+ <=> Tetrahydrobiopterin + NADP+ (R01794, EC 1.5.1.34). Catalysed by dihydropteridine reductase: QDPR.
  7,8-Dihydrobiopterin => Tetrahydrobiopterin. Tetrahydrobiopterin + NADP+ <=> 7,8-Dihydrobiopterin + NADPH + H+ (R11765, EC 1.5.1.3). Catalysed by dihydrofolate reductase: DHFR.
  Sepiapterin => 7,8-Dihydrobiopterin. 7,8-Dihydrobiopterin + NADP+ <=> Sepiapterin + NADPH + H+ (R02975, EC 1.1.1.153, 1.1.1.184). Catalysed by sepiapterin reductase: SPR; carbonyl reductase 1: 125082494, 125094720, 125094726.
  6-Pyruvoyltetrahydropterin => 6-(1'-Hydroxy-2'-oxopropyl)-tetrahydropterin. 6-(1'-Hydroxy-2'-oxopropyl)-tetrahydropterin + NADP+ <=> 6-Pyruvoyltetrahydropterin + NADPH + H+ (R11763, EC 1.1.1.153, 1.1.1.213). Catalysed by sepiapterin reductase: SPR; aldo-keto reductase family 1 member C3: 125107753.
  6-(1'-Hydroxy-2'-oxopropyl)-tetrahydropterin => Tetrahydrobiopterin. Tetrahydrobiopterin + NADP+ <=> 6-(1'-Hydroxy-2'-oxopropyl)-tetrahydropterin + NADPH + H+ (R11764, EC 1.1.1.21). Catalysed by aldehyde reductase: AKR1B1.
  Molybdoenzyme molybdenum cofactor => Thio-molybdenum cofactor. Molybdoenzyme molybdenum cofactor + L-Cysteine + Reduced acceptor + H+ <=> Thio-molybdenum cofactor + L-Alanine + H2O + Acceptor (R11583, EC 2.8.1.9). Catalysed by molybdenum cofactor sulfurtransferase: MOCOS (125082141).
  THF-polyglutamate <=> THF-polyglutamate. ATP + THF-polyglutamate(n) + L-Glutamate <=> ADP + Orthophosphate + THF-polyglutamate(n+1) (R04241, EC 6.3.2.17). Catalysed by folylpolyglutamate synthase: FPGS.
  THF-polyglutamate => Tetrahydrofolate. THF-polyglutamate + (n-1) H2O <=> Tetrahydrofolate + (n-1) L-Glutamate (R04242, EC 3.4.19.9). Catalysed by gamma-glutamyl hydrolase: GGH (125098098).

Modules complete in this genome
  Tetrahydrobiopterin biosynthesis, GTP => BH4 (M00842)
  Molybdenum cofactor biosynthesis, GTP => molybdenum cofactor (M00880)
